D-Amino acid metabolism - Bradyrhizobium icense
KEGG pathway bic00470
Organism: Bradyrhizobium icense (Prokaryotes > Bacteria > Alphaproteobacteria > Bradyrhizobium)
Genes are placed on KEGG's reference pathway by orthology. The organism may not use every step.
Class: Metabolism > Metabolism of other amino acids

Reactions:
* 1-Pyrroline-4-hydroxy-2-carboxylate => 2,5-Dioxopentanoate. 1-Pyrroline-4-hydroxy-2-carboxylate + H2O <=> 2,5-Dioxopentanoate + Ammonia (R02280, EC 3.5.4.22). Catalysed by 1-pyrroline-4-hydroxy-2-carboxylate deaminase: LMTR13_20970.
* D-Ornithine <=> 5-Amino-2-oxopentanoic acid. D-Ornithine + 2-Oxo acid <=> 5-Amino-2-oxopentanoic acid + D-Amino acid (R02459, EC 2.6.1.21). Catalysed by D-alanine transaminase: LMTR13_33675.
* D-Arginine <=> 5-Guanidino-2-oxopentanoate. D-Arginine + 2-Oxo acid <=> 5-Guanidino-2-oxopentanoate + D-Amino acid (R02924, EC 2.6.1.21). Catalysed by D-alanine transaminase: LMTR13_33675.
* L-Alanine <=> D-Alanine (R00401, EC 5.1.1.1). Catalysed by alanine racemase: LMTR13_22775.
* D-Alanine <=> Pyruvate. D-Alanine + 2-Oxoglutarate <=> Pyruvate + D-Glutamate (R01148, EC 2.6.1.21). Catalysed by D-alanine transaminase: LMTR13_33675.
* D-Alanine => D-Alanyl-D-alanine. ATP + 2 D-Alanine <=> ADP + Orthophosphate + D-Alanyl-D-alanine (R01150, EC 6.3.2.4). Catalysed by D-alanine-D-alanine ligase: LMTR13_12975, LMTR13_31515.
* D-Alanine <=> Pyruvate. D-Amino acid + Pyruvate <=> 2-Oxo acid + D-Alanine (R01344, EC 2.6.1.21). Catalysed by D-alanine transaminase: LMTR13_33675.
* D-Glutamine => D-Glutamate. D-Glutamine + H2O <=> D-Glutamate + Ammonia (R01579, EC 3.5.1.2). Catalysed by glutaminase: LMTR13_28125; phosphoribosylformylglycinamidine synthase subunit PurQ / glutaminase: LMTR13_15435.
* D-Glutamate => UDP-N-acetylmuramoyl-L-alanyl-D-glutamate. ATP + UDP-N-acetylmuramoyl-L-alanine + D-Glutamate <=> ADP + Orthophosphate + UDP-N-acetylmuramoyl-L-alanyl-D-glutamate (R02783, EC 6.3.2.9). Catalysed by UDP-N-acetylmuramoylalanine--D-glutamate ligase: murD (LMTR13_31555).
* N-Acetyl-D-glutamate <=> N-Acetyl-L-glutamate (R13097, EC 5.1.1.25). Catalysed by L-Ala-D/L-Glu epimerase / N-acetyl-D-glutamate racemase: LMTR13_28080.
* L-Glutamate <=> D-Glutamate (R00260, EC 5.1.1.3). Catalysed by glutamate racemase: LMTR13_15570.
* D-Phenylalanine => Phenylpyruvate. D-Phenylalanine + H2O + Quinone <=> Phenylpyruvate + Ammonia + Hydroquinone (R01374, EC 1.4.5.1). Catalysed by D-amino-acid dehydrogenase: LMTR13_06065.
* D-Phenylalanine <=> Phenylpyruvate. D-Phenylalanine + 2-Oxoglutarate <=> Phenylpyruvate + D-Glutamate (R01582, EC 2.6.1.21). Catalysed by D-alanine transaminase: LMTR13_33675.
* LL-2,6-Diaminoheptanedioate <=> meso-2,6-Diaminoheptanedioate (R02735, EC 5.1.1.7). Catalysed by diaminopimelate epimerase: LMTR13_37805.
* meso-2,6-Diaminoheptanedioate => L-Lysine. meso-2,6-Diaminoheptanedioate <=> L-Lysine + CO2 (R00451, EC 4.1.1.20). Catalysed by diaminopimelate decarboxylase: LMTR13_00630, LMTR13_34640.
* D-Lysine => 6-Amino-2-oxohexanoate. D-Lysine + 2-Oxo acid <=> 6-Amino-2-oxohexanoate + D-Amino acid (R02851, EC 2.6.1.21). Catalysed by D-alanine transaminase: LMTR13_33675.

Other genes on the map:
* LMTR13_23385: glutaminase
